Organism: Phytohabitans rumicis. Proteins placed by automatic annotation (unreviewed entries).

Member: D-alanine--D-alanine ligase (EC 6.3.2.4). Genes: ddl_1 (Prum_027560, A0A6V8KZ30), ddlA_1 (Prum_042200, A0A6V8L6E0), ddl_2 (Prum_072990, A0A6V8LHS4), ddlA_2 (Prum_094590, A0A6V8LP02)
  2 D-alanine + ATP = D-alanyl-D-alanine + ADP + phosphate + H(+) [RHEA:11224]
Member: UDP-N-acetylmuramate dehydrogenase (EC 1.3.1.98). Genes: murB (Prum_030520, A0A6V8L1E9)
  UDP-N-acetyl-alpha-D-muramate + NADP(+) = UDP-N-acetyl-3-O-(1-carboxyvinyl)-alpha-D-glucosamine + NADPH + H(+) [RHEA:12248]
Member: UDP-N-acetylglucosamine 1-carboxyvinyltransferase (EC 2.5.1.7). Genes: murA_1 (Prum_029890, A0A6V8L5M9), murA_2 (Prum_060830, A0A6V8LCE6)
  phosphoenolpyruvate + UDP-N-acetyl-alpha-D-glucosamine = UDP-N-acetyl-3-O-(1-carboxyvinyl)-alpha-D-glucosamine + phosphate [RHEA:18681]
Member: UDP-N-acetylmuramate--L-alanine ligase (EC 6.3.2.8). Genes: murC (Prum_019810, A0A6V8L145)
  UDP-N-acetyl-alpha-D-muramate + L-alanine + ATP = UDP-N-acetyl-alpha-D-muramoyl-L-alanine + ADP + phosphate + H(+) [RHEA:23372]
Member: UDP-N-acetylmuramoyl-L-alanyl-D-glutamate--2,6-diaminopimelate ligase (EC 6.3.2.13). Genes: murE (Prum_019870, A0A6V8L6R9)
  UDP-N-acetyl-alpha-D-muramoyl-L-alanyl-D-glutamate + meso-2,6-diaminopimelate + ATP = UDP-N-acetyl-alpha-D-muramoyl-L-alanyl-gamma-D-glutamyl-meso-2,6-diaminopimelate + ADP + phosphate + H(+) [RHEA:23676]
Member: phospho-N-acetylmuramoyl-pentapeptide-transferase (EC 2.7.8.13). Genes: mraY (Prum_019840, A0A6V8KT95)
  UDP-N-acetyl-alpha-D-muramoyl-L-alanyl-gamma-D-glutamyl-meso-2,6-diaminopimeloyl-D-alanyl-D-alanine + di-trans,octa-cis-undecaprenyl phosphate = di-trans,octa-cis-undecaprenyl diphospho-N-acetyl-alpha-D-muramoyl-L-alanyl-D-glutamyl-meso-2,6-diaminopimeloyl-D-alanyl-D-alanine + UMP [RHEA:28386]
Member: undecaprenyldiphospho-muramoylpentapeptide beta-N-acetylglucosaminyltransferase (EC 2.4.1.227). Genes: murG_1 (Prum_019820, A0A6V8KY72), murG_2 (Prum_094600, A0A6V8LLU9)
  di-trans,octa-cis-undecaprenyl diphospho-N-acetyl-alpha-D-muramoyl-L-alanyl-D-glutamyl-meso-2,6-diaminopimeloyl-D-alanyl-D-alanine + UDP-N-acetyl-alpha-D-glucosamine = di-trans,octa-cis-undecaprenyl diphospho-[N-acetyl-alpha-D-glucosaminyl-(1->4)]-N-acetyl-alpha-D-muramoyl-L-alanyl-D-glutamyl-meso-2,6-diaminopimeloyl-D-alanyl-D-alanine + UDP + H(+) [RHEA:31227]
Member: lipid II isoglutaminyl synthase (glutamine-hydrolyzing) (EC 6.3.5.13); glutaminase (EC 3.5.1.2). Genes: gatD (Prum_019940, A0A6V8KTA4)
  beta-D-GlcNAc-(1->4)-Mur2Ac(oyl-L-Ala-gamma-D-Glu-L-Lys-D-Ala-D-Ala)-di-trans,octa-cis-undecaprenyl diphosphate + L-glutamine + ATP + H2O = beta-D-GlcNAc-(1->4)-Mur2Ac(oyl-L-Ala-D-isoglutaminyl-L-Lys-D-Ala-D-Ala)-di-trans,octa-cis-undecaprenyl diphosphate + L-glutamate + ADP + phosphate + H(+) [RHEA:57928]
  L-glutamine + H2O = L-glutamate + NH4(+) [RHEA:15889]
Member: lipid II isoglutaminyl synthase (glutamine-hydrolyzing) (EC 6.3.5.13). Genes: murT (Prum_019930, A0A6V8L0Q1)
  beta-D-GlcNAc-(1->4)-Mur2Ac(oyl-L-Ala-gamma-D-Glu-L-Lys-D-Ala-D-Ala)-di-trans,octa-cis-undecaprenyl diphosphate + L-glutamine + ATP + H2O = beta-D-GlcNAc-(1->4)-Mur2Ac(oyl-L-Ala-D-isoglutaminyl-L-Lys-D-Ala-D-Ala)-di-trans,octa-cis-undecaprenyl diphosphate + L-glutamate + ADP + phosphate + H(+) [RHEA:57928]
  beta-D-GlcNAc-(1->4)-Mur2Ac(oyl-L-Ala-gamma-D-O-P-Glu-L-Lys-D-Ala-D-Ala)-di-trans,octa-cis-undecaprenyl diphosphate + NH4(+) = beta-D-GlcNAc-(1->4)-Mur2Ac(oyl-L-Ala-D-isoglutaminyl-L-Lys-D-Ala-D-Ala)-di-trans,octa-cis-undecaprenyl diphosphate + phosphate + H(+) [RHEA:57932]
  beta-D-GlcNAc-(1->4)-Mur2Ac(oyl-L-Ala-gamma-D-Glu-L-Lys-D-Ala-D-Ala)-di-trans,octa-cis-undecaprenyl diphosphate + ATP = beta-D-GlcNAc-(1->4)-Mur2Ac(oyl-L-Ala-gamma-D-O-P-Glu-L-Lys-D-Ala-D-Ala)-di-trans,octa-cis-undecaprenyl diphosphate + ADP [RHEA:59488]
Member: UDP-N-acetyl-alpha-D-muramoyl-L-alanyl-L-glutamate epimerase (EC 5.1.1.23). Genes: murL (Prum_066340, A0A6V8L6W2)
  UDP-N-acetyl-alpha-D-muramoyl-L-alanyl-L-glutamate + ATP + H2O = UDP-N-acetyl-alpha-D-muramoyl-L-alanyl-D-glutamate + AMP + diphosphate + H(+) [RHEA:58812]
Member: UDP-N-acetylmuramoyl-L-alanine--L-glutamate ligase (EC 6.3.2.53). Genes: murD (Prum_066350, A0A6V8L6V6)
  UDP-N-acetyl-alpha-D-muramoyl-L-alanine + L-glutamate + ATP = UDP-N-acetyl-alpha-D-muramoyl-L-alanyl-L-glutamate + ADP + phosphate + H(+) [RHEA:58816]
Other members. Genes: Prum_036910 (A0A6V8L605), Prum_054080 (A0A6V8LCI3), Prum_054070 (A0A6V8LGL5)

Pathway: peptidoglycan biosynthesis (cell wall biogenesis) in Phytohabitans rumicis.
